Trehalose biosynthesis in Hydrogenophaga crocea

Class: Glycan biosynthesis. Proteins placed by automatic annotation (unreviewed entries).

Member: alpha,alpha-trehalose-phosphate synthase (UDP-forming) (EC 2.4.1.15). Genes: otsA (G9Q37_19570, A0A6G8ILZ2)
  D-glucose 6-phosphate + UDP-alpha-D-glucose = alpha,alpha-trehalose 6-phosphate + UDP + H(+) [RHEA:18889]
Member: trehalose-phosphatase (EC 3.1.3.12). Genes: otsB (G9Q37_19580, A0A6G8IMD9)
  alpha,alpha-trehalose 6-phosphate + H2O = alpha,alpha-trehalose + phosphate [RHEA:23420]
